L-homocysteine biosynthesis in Gymnodraco acuticeps

Class: Amino-acid biosynthesis. Proteins placed by automatic annotation (unreviewed entries).

Sub-pathway: L-homocysteine from S-adenosyl-L-homocysteine
Step 1 of 1: adenosylhomocysteinase (EC 3.13.2.1). Genes: ahcyl1 (A0A6P8TM05), LOC117545801 (A0A6P8U4C6), LOC117551111 (A0A6P8UQF3), ahcy (A0A6P8VB83), ahcyl2b (A0A6P8VIE7)
  S-adenosyl-L-homocysteine + H2O = L-homocysteine + adenosine [RHEA:21708]
